# Lipid metabolism > fatty acid biosynthesis > acetyl-CoA carboxylation > monomeric acetyl-CoA carboxylase

Organism: Helianthus annuus
Source: MapMan bin assignment (PLAZA 5.0)

Genes assigned to this bin (2):
- HanXRQChr05g0147241
- HanXRQChr11g0320961

Identifier: 5.1.3.1
Parent bin: Lipid metabolism > fatty acid biosynthesis > acetyl-CoA carboxylation
